Organism: Miscanthus sinensis
Source: MapMan bin assignment (PLAZA 5.0)

Genes assigned to this bin (2):
- Misin07G349800
- Misin08G155000

MapMan bin: External stimuli response > pathogen > effector-triggered immunity (ETI) network > co-regulatory protein (RAR1)
Identifier: 26.9.2.5
Parent bin: External stimuli response > pathogen > effector-triggered immunity (ETI) network
